# Protein homeostasis > ubiquitin-proteasome system > ubiquitin-fold protein conjugation > ubiquitin conjugation (ubiquitylation) > polyubiquitination > ligating E3 protein (RGLG)

Organism: Aegilops tauschii
Source: MapMan bin assignment (PLAZA 5.0)

Genes assigned to this bin (6):
AET3Gv20925100, AET3Gv21171800, AET5Gv20864900, AET7Gv20585300, AET7Gv20770100, AET7Gv20933600

Identifier: 19.2.2.1.5.2
Parent bin: Protein homeostasis > ubiquitin-proteasome system > ubiquitin-fold protein conjugation > ubiquitin conjugation (ubiquitylation) > polyubiquitination
